AGORA2 Raoultella ornithinolytica ornithinolytica strain S12, a genome-scale metabolic model of Raoultella ornithinolytica ornithinolytica strain S12: subsystems with one or two reactions

Polycyclic aromatic hydrocarbon degradation
1. Salicylate hydroxylase (EC 1.14.13.1) (1H2NPTH)
   1-Hydroxy-2-naphthoate + 2 proton + Nicotinamide adenine dinucleotide - reduced + O2 -> 1,2-Naphthalenediol + Carbon dioxide + Water + Nicotinamide adenine dinucleotide  (cytosol)
   Genes: TE10_RS10845
2. salicylate,NADH:oxygen oxidoreductase (1-hydroxylating, decarboxylating) (SALCACD), EC 1.14.13.1
   proton + Nicotinamide adenine dinucleotide - reduced + O2 + Salicylic acid, o-Hydroxybenzoic acid -> Catechol + Carbon dioxide + Water + Nicotinamide adenine dinucleotide  (cytosol)
   Genes: TE10_RS10845

Carbon fixation pathways in prokaryotes
1. 3-Hydroxypropionyl-CoA hydro-lyase (3HPCOAHL)
   3-hydroxypropanoyl-CoA(4-) <-> Water + acryloyl-CoA(4-)  (cytosol)
   Genes: TE10_RS20530 or TE10_RS03330

Aminobenzoate degradation
1. 4-Nitrophenyl phosphate phosphohydrolase (4NTPPH2), EC 3.1.3.1, 3.1.3.2, 3.1.3.41
   4-nitrophenyl phosphate(2-) + Water -> proton + hydrogenphosphate + 4-Hydroxynitrobenzene, p-Nitrophenol  (cytosol)
   Genes: TE10_RS07395

Biosynthesis of siderophore group nonribosomal peptides
1. isochorismatase (ICHORT), EC 3.3.2.1
   Water + Isochorismate -> 2,3-Dihydro-2,3-dihydroxybenzoate + Pyruvate  (cytosol)
   Genes: TE10_RS08890 or (TE10_RS07355 or TE10_RS13195)
2. 2,3-dihydro-2,3-dihydroxybenzoate dehydrogenase (DHBD), EC 1.3.1.28
   2,3-Dihydro-2,3-dihydroxybenzoate + Nicotinamide adenine dinucleotide <-> 2,3-Dihydroxybenzoate + proton + Nicotinamide adenine dinucleotide - reduced  (cytosol)
   Genes: TE10_RS08895

Nucleotide sugar metabolism
1. Glucose-1-Phosphate Thymidylyltransferase (G1PTT), EC 2.7.7.24
   dTTP + D-Glucose 1-phosphate + proton -> dTDP-glucose(2-) + Diphosphate  (cytosol)
   Genes: TE10_RS19205
2. DTDPglucose 4, 6-Dehydratase (TDPGDH), EC 4.2.1.46
   dTDP-glucose(2-) -> dTDP-4-dehydro-6-deoxy-alpha-D-glucose(2-) + Water  (cytosol)
   Genes: TE10_RS19215 or TE10_RS19210

tRNA Charging
1. glutamyl-tRNA reductase (GLUTRR), EC 1.2.1.70
   L-Glutamyl-tRNA(Glu) + proton + Nicotinamide adenine dinucleotide phosphate - reduced -> L-Glutamate 1-semialdehyde + Nicotinamide adenine dinucleotide phosphate + tRNA (Glu)  (cytosol)
   Genes: TE10_RS17655
2. Glutamyl-tRNA synthetase (GLUTRS), EC 6.1.1.17
   ATP + L-glutamate + tRNA (Glu) -> AMP + L-Glutamyl-tRNA(Glu) + Diphosphate  (cytosol)
   Genes: TE10_RS20710

Miscellaneous
1. Carboxylic Acid Dissociation (H2CO3D), EC 4.2.1.1
   Carbon dioxide + Water <-> proton + Bicarbonate  (cytosol)
   Genes: TE10_RS26260 or TE10_RS06410

Drug metabolism
1. H+/K+ Gastric/Non-Gastric P-ATPase And ABC ATPase, periplasmatic (HKtpp), EC 3.6.3.10, 3.6.3.12
   ATP [cytosol] + Water [cytosol] + potassium [periplasm] -> ADP [cytosol] + proton [periplasm] + potassium [cytosol] + hydrogenphosphate [cytosol]
2. NAD(P) transhydrogenase, periplasmatic (THD2pp), EC 1.6.1.1
   2 proton [periplasm] + Nicotinamide adenine dinucleotide - reduced [cytosol] + Nicotinamide adenine dinucleotide phosphate [cytosol] -> 2 proton [cytosol] + Nicotinamide adenine dinucleotide [cytosol] + Nicotinamide adenine dinucleotide phosphate - reduced [cytosol]

Squalene and cholesterol synthesis
1. Isopentenyl-Diphosphate D-Isomerase (IPDDI), EC 5.3.3.2
   Isopentenyl diphosphate <-> Dimethylallyl diphosphate  (cytosol)
   Genes: TE10_RS23500

Oxidative phosphorylation
1. Inorganic Diphosphatase (PPA), EC 3.6.1.1
   Water + Diphosphate -> proton + 2 hydrogenphosphate  (cytosol)
   Genes: TE10_RS14255 or (TE10_RS13915 or TE10_RS04570)

Lipoate metabolism
1. RE1944 (RE1944C), EC 2.3.1.65
   ATP + Lipoate <-> lipoyl-AMP(1-) + Diphosphate  (cytosol)
   Genes: TE10_RS05705 or TE10_RS19035 or TE10_RS05710

Selenoamino acid metabolism
1. Selenophosphate Synthase (SELNPS), EC 2.7.9.3
   ATP + Water + Selenide -> AMP + hydrogenphosphate + Selenophosphate  (cytosol)
   Genes: TE10_RS12165